Organism: Aegilops tauschii
Source: MapMan bin assignment (PLAZA 5.0)

Genes assigned to this bin (9):
AET3Gv20775000, AET1Gv20199600, AET6Gv20178200, AET4Gv20140500, AET7Gv20837700, AET2Gv21182900, AET0Gv20004200, AET5Gv20440600, AET1Gv20250700

MapMan bin: Protein homeostasis > ubiquitin-proteasome system > ubiquitin-fold protein conjugation > MUB conjugation > conjugation E2 protein
Identifier: 19.2.2.5.2
Parent bin: Protein homeostasis > ubiquitin-proteasome system > ubiquitin-fold protein conjugation > MUB conjugation
